Chlorocyclohexane and chlorobenzene degradation - Cyanobium sp. NIES-981
KEGG pathway cyi00361
Organism: Cyanobium sp. NIES-981 (Prokaryotes > Bacteria > Cyanobacteriota > Cyanobium)
Genes are placed on KEGG's reference pathway by orthology. The organism may not use every step.
Class: Metabolism > Xenobiotics biodegradation and metabolism

Reactions:
2,5-Dichloro-carboxymethylenebut-2-en-4-olide => 2,5-Dichloro-4-oxohex-2-enedioate. 2,5-Dichloro-carboxymethylenebut-2-en-4-olide + H2O <=> 2,5-Dichloro-4-oxohex-2-enedioate (R06835, EC 3.1.1.45). Catalysed by carboxymethylenebutenolidase: clcD (CBM981_2313).
cis-2-Chloro-4-carboxymethylenebut-2-en-1,4-olide => 2-Chloromaleylacetate. cis-2-Chloro-4-carboxymethylenebut-2-en-1,4-olide + H2O <=> 2-Chloromaleylacetate (R05511, EC 3.1.1.45). Catalysed by carboxymethylenebutenolidase: clcD.
trans-4-Carboxymethylenebut-2-en-4-olide => 2-Maleylacetate. trans-4-Carboxymethylenebut-2-en-4-olide + H2O <=> 2-Maleylacetate (R06838, EC 3.1.1.45). Catalysed by carboxymethylenebutenolidase: clcD.
cis-4-Carboxymethylenebut-2-en-4-olide => 2-Maleylacetate. cis-4-Carboxymethylenebut-2-en-4-olide + H2O <=> 2-Maleylacetate (R03893, EC 3.1.1.45). Catalysed by carboxymethylenebutenolidase: clcD.
Protoanemonin => cis-Acetylacrylate. Protoanemonin + H2O <=> cis-Acetylacrylate (R05510, EC 3.1.1.45). Catalysed by carboxymethylenebutenolidase: clcD.
2,3,5-Trichlorodienelactone => 2,3,5-Trichloromaleylacetate. 2,3,5-Trichlorodienelactone + H2O <=> 2,3,5-Trichloromaleylacetate (R09136, EC 3.1.1.45). Catalysed by carboxymethylenebutenolidase: clcD.
